Organism: Oryza sativa japonica Nipponbare
Source: RiceCyc 3.0 (computationally predicted pathway/genome database)

Reactions in order:
1. mannose + ATP => mannose-6-phosphate + ADP (EC 2.7.1.7)
   enzyme: hexokinase, encoded by LOC_Os06g45980.1 (LOC_OS06G45980.1), LOC_Os05g31110.1 (LOC_OS05G31110.1), LOC_Os01g71320.1 (LOC_OS01G71320.1)
2. mannose-6-phosphate => fructose-6-phosphate (EC 5.3.1.8)
   enzyme: mannose-6-phosphate isomerase, encoded by LOC_Os09g22090.1 (LOC_OS09G22090.1), LOC_Os01g03710.1 (LOC_OS01G03710.1), LOC_Os11g38810.1 (LOC_OS11G38810.1)

Genes (6): LOC_Os06g45980.1, LOC_Os05g31110.1, LOC_Os01g71320.1, LOC_Os09g22090.1, LOC_Os01g03710.1, LOC_Os11g38810.1

The pathway described above is: mannose degradation

Identifier: MANNCAT-PWY
Synonyms: mannose catabolism
Pathway class: Sugars
Expected taxonomic range: Eukaryota; Bacteria; Archaea
Evidence: computational
